Organism: Amborella trichopoda
Source: MapMan bin assignment (PLAZA 5.0)

Rhamnosyltransferase (4):
ATR0068G056, ATR0564G427, ATR0691G216, ATR0824G001

1,5-alpha-arabinosyltransferase (1):
ATR0752G221

Beta-1,4-galactosyltransferase (1):
ATR0794G071

MapMan bin: Cell wall organisation > pectin > rhamnogalacturonan I > biosynthesis
Identifier: 21.3.2.1
Parent bin: Cell wall organisation > pectin > rhamnogalacturonan I
Child terms with annotated genes: Cell wall organisation > pectin > rhamnogalacturonan I > biosynthesis > rhamnosyltransferase (4); Cell wall organisation > pectin > rhamnogalacturonan I > biosynthesis > 1,5-alpha-arabinosyltransferase (1); Cell wall organisation > pectin > rhamnogalacturonan I > biosynthesis > beta-1,4-galactosyltransferase (1)
